Path2Models BMID000000140213: One carbon pool by folate
Organism: Brucella pinnipedialis (strain NCTC 12890 / BCCN 94-73 / B2/94)
27 reactions and 22 genes.
The model assigns no subsystems; reactions are grouped by the KEGG pathway of their KEGG reaction, so a group may be only a fragment of its pathway. Arrows are two-way because the pipeline did not curate directions.

1. 5,10-Methylenetetrahydrofolate:dUMP C-methyltransferase, EC 2.1.1.45
   (6R)-5,10-methylenetetrahydrofolate + dUMP <-> dTMP + dihydrofolate(2-)  (intracellular)
   Genes: BPI_I1450 or MetaCyc_GJF0_1448_MONOMER

2. 5,6,7,8-tetrahydrofolate:NAD+ oxidoreductase, EC 1.5.1.3
   H(+) + NADH(2-) + dihydrofolate(2-) <-> (6S)-5,6,7,8-tetrahydrofolate + NAD(+)  (intracellular)
   Genes: BPI_I1449

3. dihydrofolate:NAD+ oxidoreductase, EC 1.5.1.3
   H(+) + NADH(2-) + folate <-> dihydrofolate(2-) + NAD(+)  (intracellular)
   Genes: BPI_I1449

4. 5,6,7,8-tetrahydrofolate:NADP+ oxidoreductase, EC 1.5.1.3
   H(+) + dihydrofolate(2-) + NADPH <-> NADP(+) + (6S)-5,6,7,8-tetrahydrofolate  (intracellular)
   Genes: BPI_I1449 or MetaCyc_GJF0_1447_MONOMER

5. dihydrofolate:NADP+ oxidoreductase, EC 1.5.1.3
   H(+) + NADPH + folate <-> dihydrofolate(2-) + NADP(+)  (intracellular)
   Genes: BPI_I1449

6. 5-methyltetrahydrofolate:NADP+ oxidoreductase, EC 1.5.1.20, 1.7.99.5
   H(+) + (6R)-5,10-methylenetetrahydrofolate + NADPH <-> 5-methyltetrahydrofolate(2-) + NADP(+)  (intracellular)
   Genes: BPI_I1502

7. 5-Methyltetrahydrofolate:L-homocysteine S-methyltransferase, EC 2.1.1.13, 2.1.1.14
   L-methionine zwitterion + (6S)-5,6,7,8-tetrahydrofolate <-> homocysteine zwitterion + 5-methyltetrahydrofolate(2-)  (intracellular)
   Genes: BPI_I189 or MetaCyc_GJF0_189_MONOMER

8. 5-methyltetrahydrofolate:NAD+ oxidoreductase, EC 1.5.1.20
   H(+) + NADH(2-) + (6R)-5,10-methylenetetrahydrofolate <-> 5-methyltetrahydrofolate(2-) + NAD(+)  (intracellular)
   Genes: BPI_I1502 or MetaCyc_GJF0_1500_MONOMER

9. 5-methyltetrahydrofolate:ferredoxin oxidoreductase, EC 1.5.7.1
   2 H(+) + 2 reduced ferredoxin + (6R)-5,10-methylenetetrahydrofolate <-> 2 oxidized ferredoxin + 5-methyltetrahydrofolate(2-)  (intracellular)
   Genes: BPI_I1502

10. Trimethylsulfonium:tetrahydrofolate N-methyltransferase, EC 2.1.1.19
   H(+) + 5-methyltetrahydrofolate(2-) + dimethyl sulfide <-> trimethylsulfonium + (6S)-5,6,7,8-tetrahydrofolate  (intracellular)

11. 10-Formyltetrahydrofolate:5'-phosphoribosylglycinamide formyltransferase, EC 2.1.2.2
   H(+) + N(2)-formyl-N(1)-(5-phospho-D-ribosyl)glycinamide(2-) + (6S)-5,6,7,8-tetrahydrofolate <-> 10-formyltetrahydrofolate(2-) + N(1)-(5-phospho-D-ribosyl)glycinamide(1-)  (intracellular)
   Genes: BPI_I742 or BPI_I1872 or MetaCyc_GJF0_739_MONOMER

12. 10-Formyltetrahydrofolate:5'-phosphoribosyl-5-amino-4-imidazolecarboxamide formyltransferase, EC 2.1.2.3
   10-formyltetrahydrofolate(2-) + 5-amino-1-(5-phospho-D-ribosyl)imidazole-4-carboxamide(2-) <-> 5-formamido-1-(5-phospho-D-ribosyl)imidazole-4-carboxamide(2-) + (6S)-5,6,7,8-tetrahydrofolate  (intracellular)
   Genes: BPI_I1872 or BPI_I742 or MetaCyc_GJF0_1870_MONOMER

13. 5,10-Methylenetetrahydrofolate:glycine hydroxymethyltransferase, EC 2.1.2.1
   (6R)-5,10-methylenetetrahydrofolate + H2O + glycine <-> L-serine + (6S)-5,6,7,8-tetrahydrofolate  (intracellular)
   Genes: BPI_I801 or BPI_II780 or MetaCyc_GJF0_798_MONOMER

14. S-aminomethyldihydrolipoylprotein:(6S)-tetrahydrofolate aminomethyltransferase (ammonia-forming), EC 2.1.2.10
   NH4(+) + dihydrolipoylprotein + (6R)-5,10-methylenetetrahydrofolate <-> (6S)-5,6,7,8-tetrahydrofolate + S(8)-aminomethyldihydrolipoylprotein  (intracellular)
   Genes: BPI_II780 or BPI_I801

15. 10-Formyltetrahydrofolate amidohydrolase, EC 3.5.1.10
   H2O + 10-formyltetrahydrofolate(2-) <-> H(+) + formate + (6S)-5,6,7,8-tetrahydrofolate  (intracellular)
   Genes: BPI_II965 or MetaCyc_GJF0_3205_MONOMER

16. Formate:tetrahydrofolate ligase (ADP-forming), EC 3.5.4.9, 6.3.4.3
   ATP + formate + (6S)-5,6,7,8-tetrahydrofolate <-> 10-formyltetrahydrofolate(2-) + ADP + phosphate  (intracellular)
   Genes: BPI_I1872 or BPI_I742 or MetaCyc_GJF0_3076_MONOMER

17. 5,10-Methenyltetrahydrofolate 5-hydrolase (decyclizing), EC 3.5.4.9, 6.3.4.3
   H2O + (6R)-5,10-methenyltetrahydrofolate <-> H(+) + 10-formyltetrahydrofolate(2-)  (intracellular)
   Genes: BPI_II836 or MetaCyc_GJF0_3076_MONOMER

18. 10-Formyltetrahydrofolate:L-methionyl-tRNA N-formyltransferase, EC 2.1.2.9
   (6S)-5,6,7,8-tetrahydrofolate + N-formylmethionyl-tRNA(fMet) <-> 10-formyltetrahydrofolate(2-) + Met-tRNA(Met)  (intracellular)
   Genes: BPI_II1090

19. R04326, EC 2.1.2.2
   H2O + N(1)-(5-phospho-D-ribosyl)glycinamide(1-) + (6R)-5,10-methenyltetrahydrofolate <-> 2 H(+) + N(2)-formyl-N(1)-(5-phospho-D-ribosyl)glycinamide(2-) + (6S)-5,6,7,8-tetrahydrofolate  (intracellular)
   Genes: BPI_I742

20. 5,6,7,8-tetrahydrofolate:NAD+ oxidoreductase, EC 1.5.1.3
   2 H(+) + 2 NADH(2-) + folate <-> (6S)-5,6,7,8-tetrahydrofolate + 2 NAD(+)  (intracellular)
   Genes: BPI_I1449

21. 5,10-methylenetetrahydrofolate:NAD+ oxidoreductase, EC 1.5.1.15, 1.5.1.5
   (6R)-5,10-methylenetetrahydrofolate + NAD(+) <-> NADH(2-) + (6R)-5,10-methenyltetrahydrofolate  (intracellular)
   Genes: BPI_II836 or MetaCyc_GJF0_3076_MONOMER

22. 5,10-methylenetetrahydrofolate:NADP+ oxidoreductase, EC 1.5.1.5
   (6R)-5,10-methylenetetrahydrofolate + NADP(+) <-> (6R)-5,10-methenyltetrahydrofolate + NADPH  (intracellular)
   Genes: BPI_II836 or MetaCyc_GJF0_3076_MONOMER

23. 5-Formyltetrahydrofolate cyclo-ligase (ADP-forming), EC 6.3.3.2
   H(+) + ATP + 5-Formyltetrahydrofolate <-> H(+) + (6R)-5,10-methenyltetrahydrofolate + ADP + phosphate  (intracellular)
   Genes: BPI_I1783

24. S-Aminomethyldihydrolipoylprotein:(6S)-tetrahydrofolate aminomethyltransferase (ammonia-forming), EC 2.1.2.10
   H2O + (6R)-5,10-methenyltetrahydrofolate <-> H(+) + 5-Formyltetrahydrofolate  (intracellular)
   Genes: BPI_II780

25. 5,6,7,8-tetrahydrofolate:NADP+ oxidoreductase, EC 1.5.1.3
   2 H(+) + 2 NADPH + folate <-> 2 NADP(+) + (6S)-5,6,7,8-tetrahydrofolate  (intracellular)
   Genes: BPI_I1449

26. 5-Formiminotetrahydrofolate:L-glutamate N-formiminotransferase, EC 2.1.2.5, 4.3.1.4
   L-glutamate + 5-formimidoyltetrahydrofolate(2-) <-> N-formimidoyl-L-glutamate(1-) + (6S)-5,6,7,8-tetrahydrofolate  (intracellular)
   Genes: BPI_II987

27. 5,10-Methylenetetrahydrofolate:D-alanine 2-hydroxymethyltransferase, EC 2.1.2.7
   D-alanine zwitterion + (6R)-5,10-methylenetetrahydrofolate + H2O <-> 2-methylserine zwitterion + (6S)-5,6,7,8-tetrahydrofolate  (intracellular)
   Genes: BPI_I801 or BPI_II780

Genes: BPI_I742, BPI_I1872, MetaCyc_GJF0_739_MONOMER, MetaCyc_GJF0_1870_MONOMER, BPI_I1450, MetaCyc_GJF0_1448_MONOMER, BPI_I801, BPI_II780, MetaCyc_GJF0_798_MONOMER, BPI_I189, MetaCyc_GJF0_189_MONOMER, BPI_II965, MetaCyc_GJF0_3205_MONOMER, BPI_I1449, MetaCyc_GJF0_1447_MONOMER, BPI_I1502, MetaCyc_GJF0_1500_MONOMER, BPI_II836, MetaCyc_GJF0_3076_MONOMER, BPI_I1783, BPI_II1090, BPI_II987